Organism: Homo sapiens
Category: Metabolite Pathway / Metabolic

Description:
14-Methyloctadecanoylcarnitine is an acylcarnitine. The general role of acylcarnitines is to transport acyl-groups, organic acids and fatty acids, from the cytoplasm into the mitochondria so that they can be broken down to produce energy. As part of this process, 14-methyloctadecanoic acid is first transported into the cell via the long-chain fatty acid transport protein 1 (FATP1). Once inside the cell it undergoes a reaction to form an acyl-CoA derivative called 14-methyloctadecanoyl-CoA. This reaction is facilitated by the long-chain fatty-acid CoA ligase 1 protein, which adds a CoA moiety to appropriate acyl groups. Many acyl-CoA groups will then further react with other zwitterionic compounds such as carnitine (to form acylcarnitines) and amino acids (to form acyl amides). The carnitine needed to form acylcarnitines inside the cell is transported into the cell by the organic cation/carnitine transporter 2. In forming an acylcarnitine derivative, 14-methyloctadecanoyl-CoA reacts with L-carnitine to form 14-methyloctadecanoylcarnitine. This reaction is catalyzed by carnitine O-palmitoyltransferase. This enzyme resides in the mitochondrial outer membrane. While this reaction takes place, the 14-methyloctadecanoylcarnitine is moved into the mitochondrial intermembrane space. Following the reaction, the newly synthesized acylcarnitine is transported into the mitochondrial matrix by a mitochondrial carnitine/acylcarnitine carrier protein found in the mitochondrial inner membrane. Once in the matrix, 14-methyloctadecanoylcarnitine can react with the carnitine O-palmitoyltransferase 2 enzyme found in the mitochondrial inner membrane to once again form 14-methyloctadecanoyl-CoA and L-carnitine. 14-Methyloctadecanoyl-CoA then enters into the mitochondrial beta-oxidation pathway to form aceytl-CoA. Acetyl-CoA can go on to enter the TCA cycle, or it can react with L-carnitine to form L-acetylcarnitine in a reaction catalyzed by Carnitine O-acetyltransferase. This reaction can occur in both directions, and L-acetylcarnitine and CoA can react to form acetyl-CoA and L-carnitine in certain circumstances. Finally, acetyl-CoA in the cytosol can be catalyzed by acetyl-CoA carboxylase 1 to form malonyl-CoA, which inhibits the action of carnitine O-palmitoyltransferase 1, thereby preventing 14-methyloctadecanoylcarnitine from forming and thereby preventing it from being transported into the mitochondria.

Proteins:
Carnitine O-palmitoyltransferase 1, liver isoform (CPT1A, P50416); Long-chain fatty acid transport protein 1 (SLC27A1, Q6PCB7); Mitochondrial carnitine/acylcarnitine carrier protein (SLC25A20, O43772); Long-chain-fatty-acid--CoA ligase 1 (ACSL1, P33121); Acetyl-CoA carboxylase 1 (ACACA, Q13085); Malonyl-CoA decarboxylase, mitochondrial (MLYCD, O95822); Carnitine O-palmitoyltransferase 2, mitochondrial (CPT2, P23786); Carnitine O-acetyltransferase (CRAT, P43155); Transporter

Genes in the diagram:
SLC22A5

Compounds and other labels in the diagram:
Acetyl-CoA; Adenosine monophosphate; Adenosine triphosphate; Biotin; Carbon dioxide; Coenzyme A; Fatty Acids; L-Acetylcarnitine; L-Carnitine; Magnesium; Malonyl-CoA; Manganese; Pyrophosphate

Reactions among these elements:
1. Malonyl-CoA => Acetyl-CoA + Carbon dioxide; catalysed by Malonyl-CoA decarboxylase, mitochondrial (MLYCD)
2. Acetyl-CoA + L-Carnitine <=> L-Acetylcarnitine + Coenzyme A; catalysed by Carnitine O-acetyltransferase (CRAT)
3. L-Acetylcarnitine + L-Carnitine => Acetyl-CoA + Coenzyme A; catalysed by Carnitine O-acetyltransferase (CRAT)
4. Acetyl-CoA => Malonyl-CoA; catalysed by Acetyl-CoA carboxylase 1 (ACACA)

References:
PMID 1607358, PMID 8584017, PMID 14702039, PMID 12189492, PMID 7892212

Pathway: Acylcarnitine 14-Methyloctadecanoylcarnitine (SMP0123680, PW125136)